Histidine biosynthesis in Sarcina JB2

Genome GCF_015708635.1 (Clostridia); 2 of 11 orthologous groups present.

- PrsA, Phosphoribosylpyrophosphate synthetase (COG0462; EC 2.7.6.1): HH195_RS02530 (WP_196371462.1, 363 aa)
- HIS2, Histidinol phosphatase, PHP family (COG1387; EC 3.1.3.15): HH195_RS03685 (WP_196371621.1, 271 aa), HH195_RS06030 (WP_196370196.1, 236 aa), HH195_RS08470 (WP_196370830.1, 259 aa)
Not found in this genome: HisG (COG0040), HisI2 (COG0140), HisI1 (COG0139), HisA (COG0106), HisF (COG0107), HisH (COG0118), HisB2 (COG0131), HisB1/GmhB (COG0241), HisD (COG0141)
